Dimethylallyl diphosphate biosynthesis in Cesiribacter andamanensis AMV16

Class: Isoprenoid biosynthesis. Proteins placed by automatic annotation (unreviewed entries).

Sub-pathway: dimethylallyl diphosphate from (2E)-4-hydroxy-3-methylbutenyl diphosphate
Step 1 of 1: 4-hydroxy-3-methylbut-2-enyl diphosphate reductase (EC 1.17.7.4). Genes: ispH_2 (ADICEAN_03171, M7NIU6)
  isopentenyl diphosphate + 2 oxidized [2Fe-2S]-[ferredoxin] + H2O = (2E)-4-hydroxy-3-methylbut-2-enyl diphosphate + 2 reduced [2Fe-2S]-[ferredoxin] + 2 H(+) [RHEA:24488]
  dimethylallyl diphosphate + 2 oxidized [2Fe-2S]-[ferredoxin] + H2O = (2E)-4-hydroxy-3-methylbut-2-enyl diphosphate + 2 reduced [2Fe-2S]-[ferredoxin] + 2 H(+) [RHEA:24825]
Step 1 of 1: 4-hydroxy-3-methylbut-2-enyl diphosphate reductase (EC 1.17.7.4). Genes: ispH_1 (ADICEAN_03101, M7N3K6)
  dimethylallyl diphosphate + 2 oxidized [2Fe-2S]-[ferredoxin] + H2O = (2E)-4-hydroxy-3-methylbut-2-enyl diphosphate + 2 reduced [2Fe-2S]-[ferredoxin] + 2 H(+) [RHEA:24825]
  isopentenyl diphosphate + 2 oxidized [2Fe-2S]-[ferredoxin] + H2O = (2E)-4-hydroxy-3-methylbut-2-enyl diphosphate + 2 reduced [2Fe-2S]-[ferredoxin] + 2 H(+) [RHEA:24488]
